D-alanine biosynthesis in Vreelandella nigrificans

Class: Amino-acid biosynthesis. Proteins placed by automatic annotation (unreviewed entries).

Sub-pathway: D-alanine from L-alanine
Step 1 of 1: alanine racemase (EC 5.1.1.1). Genes: alr (CPA45_04930, A0A2A4HP96)
  L-alanine = D-alanine [RHEA:20249]
